# Polycyclic aromatic hydrocarbon degradation - Baekduia alba
KEGG pathway bala00624
Organism: Baekduia alba (Prokaryotes > Bacteria > Actinomycetota > Baekduia)
Derived from the reference map by orthology, which does not show that the pathway is active here.
Class: Metabolism > Xenobiotics biodegradation and metabolism

Reactions:
4,5-Dihydroxyphthalate => 3,4-Dihydroxybenzoate. 4,5-Dihydroxyphthalate <=> 3,4-Dihydroxybenzoate + CO2 (R01635, EC 4.1.1.55). Catalysed by 4,5-dihydroxyphthalate decarboxylase: DSM104299_04054.
3,4-Dihydroxybenzoate => 3-Carboxy-cis,cis-muconate. 3,4-Dihydroxybenzoate + Oxygen <=> 3-Carboxy-cis,cis-muconate (R01631, EC 1.13.11.3). Catalysed by protocatechuate 3,4-dioxygenase, alpha subunit: pcaG (DSM104299_03154); protocatechuate 3,4-dioxygenase, beta subunit: pcaH (DSM104299_03153).
4-Hydroxyphthalate => 3-Hydroxybenzoate. 4-Hydroxyphthalate <=> 3-Hydroxybenzoate + CO2 (R05375, EC 4.1.1.55). Catalysed by 4,5-dihydroxyphthalate decarboxylase: DSM104299_04054.
